Organism: Candidatus Nitrosarchaeum limnium SFB1, genome GCA_000204585.1 (Nitrososphaerota); 1 of 12 orthologous groups of one pathway present.

- TadD, Flp/Tad pilus assembly pilotin TadD, contains TPR repeats (COG5010): Nlim_0325 (EGG42770.1, 75 aa), Nlim_0679 (EGG42498.1, 472 aa)
Not found in this genome: CpaA (COG4960), CpaB (COG3745), CpaC (COG4964), CpaE (COG4963), CpaF (COG4962), Flp (COG3847), RcpB (COG6008), TadB (COG4965), TadC (COG2064), TadE (COG4961), TadF (COG6007)

Pathway or system: Flp/Tad pili.
